# Pseudoxanthomonas sp. X-1

Carbohydrate-active enzymes of this genome, by CAZy family (locus or protein name [GenBank protein]).
Taxonomy ID: 2571115
Lineage: cellular organisms; Bacteria; Pseudomonadati; Pseudomonadota; Gammaproteobacteria; Lysobacterales; Lysobacteraceae; Pseudoxanthomonas; unclassified Pseudoxanthomonas
Glycoside Hydrolases (GH) in 53 proteins; GlycosylTransferases (GT) in 39 proteins; Polysaccharide Lyases (PL) in 2 proteins; Carbohydrate Esterases (CE) in 3 proteins; Carbohydrate-Binding Modules (CBM) in 14 proteins

GH2 (2): LAJ50_04895 [UAY76591.1]; LAJ50_13805 [UAY73565.1]
GH3 (5): LAJ50_19450 [UAY74576.1]; LAJ50_02300 [UAY75117.1]; LAJ50_12380 [UAY73303.1]; LAJ50_12990 [UAY73414.1]; LAJ50_14000 (NagZ) [UAY73600.1]
GH5 (1): LAJ50_00170 [UAY74737.1]
GH5+CBM6 (1): LAJ50_04270 [UAY75481.1]
GH13 (3): LAJ50_08715 [UAY76648.1]; LAJ50_08705 [UAY76289.1]; LAJ50_02145 (TreY) [UAY75091.1]
GH15 (3): LAJ50_00125 [UAY74728.1]; LAJ50_08570 [UAY76265.1]; LAJ50_17515 [UAY74243.1]
GH16 (1): LAJ50_04260 [UAY75479.1]
GH18 (1): LAJ50_19020 [UAY74502.1]
GH20 (1): LAJ50_01590 [UAY76543.1]
GH23 (4): LAJ50_14660 [UAY73712.1]; LAJ50_02940 [UAY75238.1]; LAJ50_01655 [UAY75006.1]; LAJ50_02190 [UAY75098.1]
GH23+CBM50 (2): LAJ50_14275 [UAY73649.1]; LAJ50_12715 [UAY73366.1]
GH30 (2): LAJ50_19985 [UAY74673.1]; LAJ50_08665 [UAY76647.1]
GH31+CBM32+CBM51 (1): LAJ50_00815 [UAY74853.1]
GH36 (1): LAJ50_15760 [UAY73912.1]
GH37 (1): LAJ50_17870 (TreA) [UAY74305.1]
GH43 (1): LAJ50_08310 [UAY76217.1]
GH43+CBM32 (1): LAJ50_00390 [UAY74778.1]
GH53 (1): LAJ50_13810 (fragment) [UAY73566.1]
GH73 (1): LAJ50_16285 (FlgJ) [UAY74009.1]
GH77 (1): LAJ50_02140 [UAY75090.1]
GH92 (3): LAJ50_18080 [UAY74341.1]; LAJ50_04875 [UAY75592.1]; LAJ50_08905 [UAY76323.1]
GH103 (2): LAJ50_18730 [UAY76774.1]; LAJ50_16180 (MltB) [UAY73988.1]
GH109 (1): LAJ50_00805 [UAY74851.1]
GH144 (1): LAJ50_09035 [UAY76656.1]
GH158 (1): LAJ50_04295 [UAY75486.1]
GH186 (1): LAJ50_18755 [UAY74457.1]
GHnc (3): LAJ50_11930 [UAY73221.1]; LAJ50_14095 (MltG) [UAY73618.1]; LAJ50_16175 [UAY73987.1]
GT2 (10): LAJ50_03505 [UAY75338.1]; LAJ50_01475 [UAY74975.1]; LAJ50_11330 [UAY73114.1]; LAJ50_14450 [UAY73675.1]; LAJ50_16790 [UAY74103.1]; LAJ50_09375 [UAY76411.1]; LAJ50_04535 [UAY75531.1]; LAJ50_17755 [UAY74287.1]; LAJ50_06400 [UAY75866.1]; LAJ50_04575 (MdoH) [UAY75539.1]
GT2+GTnc (1): LAJ50_05680 [UAY75733.1]
GT4 (5): LAJ50_17125 [UAY74169.1]; LAJ50_05235 [UAY75657.1]; LAJ50_06945 [UAY75968.1]; LAJ50_17170 [UAY74178.1]; LAJ50_14405 [UAY73666.1]
GT4+GT4 (1): LAJ50_17150 [UAY74174.1]
GT5 (1): LAJ50_02125 (GlgA) [UAY75088.1]
GT9 (1): LAJ50_14230 [UAY73641.1]
GT19 (1): LAJ50_08365 (LpxB) [UAY76228.1]
GT20 (2): LAJ50_15655 (GgpS) [UAY76725.1]; LAJ50_17520 (OtsA) [UAY74244.1]
GT26 (1): LAJ50_06965 [UAY75970.1]
GT28 (1): LAJ50_16615 (MurG) [UAY74069.1]
GT30 (1): LAJ50_05260 (WaaA) [UAY75662.1]
GT51 (4): LAJ50_06395 (MtgA) [UAY75865.1]; LAJ50_09160 (PbpC) [UAY76370.1]; LAJ50_05685 (MrcB) [UAY75734.1]; LAJ50_06425 [UAY75871.1]
GT70 (1): LAJ50_06960 (fragment) [UAY76623.1]
GT84+GH189+GH94 (1): LAJ50_14805 [UAY73739.1]
GT94 (1): LAJ50_06950 [UAY75969.1]
GT119 (2): LAJ50_16620 (FtsW) [UAY74070.1]; LAJ50_16185 (RodA) [UAY73989.1]
GT121 (2): LAJ50_04530 [UAY75530.1]; LAJ50_05240 [UAY75658.1]
GTnc (2): LAJ50_15370 [UAY73844.1]; LAJ50_16795 [UAY74104.1]
PL6 (1): LAJ50_05040 [UAY75623.1]
PL17 (1): LAJ50_05045 [UAY75624.1]
CE4 (1): LAJ50_11250 (PuuE) [UAY76676.1]
CE9 (1): LAJ50_01625 (NagA) [UAY75001.1]
CE11 (1): LAJ50_16585 (LpxC) [UAY74063.1]
CBM5+GH18 (1): LAJ50_11260 [UAY73101.1]
CBM32 (1): LAJ50_17775 [UAY74291.1]
CBM48+GH13 (4): LAJ50_02135 (TreZ) [UAY75089.1]; LAJ50_02155 (GlgX) [UAY76555.1]; LAJ50_00095 (GlgX) [UAY74723.1]; LAJ50_02130 (GlgB) [UAY76554.1]
CBM50 (2): LAJ50_08525 [UAY76258.1]; LAJ50_04505 [UAY75525.1]